Tetrahydrobiopterin biosynthesis in Parambassis ranga

Class: Cofactor biosynthesis. Proteins placed by automatic annotation (unreviewed entries).

Sub-pathway: tetrahydrobiopterin from 7,8-dihydroneopterin triphosphate
Step 1 of 3: 6-pyruvoyltetrahydropterin synthase (EC 4.2.3.12). Genes: pts (A0A6P7IHY7)
  7,8-dihydroneopterin 3'-triphosphate = 6-pyruvoyl-5,6,7,8-tetrahydropterin + triphosphate + H(+) [RHEA:22048]
